A KEGG organism pathway
Organism: Candidatus Gullanella endobia (Prokaryotes > Bacteria > Enterobacteria > Gullanella)
The steps and any description are KEGG's general ones. This genome's genes are matched to them by orthology.

Reactions
* L-Methionine => S-Adenosyl-L-methionine. Orthophosphate + Diphosphate + S-Adenosyl-L-methionine <=> ATP + L-Methionine + H2O (R00177, EC 2.5.1.6). Catalysed by S-adenosylmethionine synthetase: metK (FVIR_GE00317).
* 4-Phospho-L-aspartate => L-Aspartate 4-semialdehyde. L-Aspartate 4-semialdehyde + Orthophosphate + NADP+ <=> 4-Phospho-L-aspartate + NADPH + H+ (R02291, EC 1.2.1.11). Catalysed by aspartate-semialdehyde dehydrogenase: asd (FVIR_GE00023).
* O-Phospho-L-serine <=> 3-Phosphonooxypyruvate. O-Phospho-L-serine + 2-Oxoglutarate <=> 3-Phosphonooxypyruvate + L-Glutamate (R04173, EC 2.6.1.52). Catalysed by phosphoserine aminotransferase: serC (FVIR_GE00436).

This pathway is Cysteine and methionine metabolism - Candidatus Gullanella endobia.
KEGG pathway ged00270
Class: Metabolism > Amino acid metabolism
